Urate degradation in Lentibacter algarum

Class: Purine metabolism. Proteins placed by automatic annotation (unreviewed entries).

Other members. Genes: SAMN05444486_102491 (A0A1H3KDQ8)
